Tetrahydrofolate interconversion in Agrobacterium tumefaciens

Class: One-carbon metabolism. Proteins placed by automatic annotation (unreviewed entries).

Member: glycine hydroxymethyltransferase (EC 2.1.2.1); D-alanine 2-hydroxymethyltransferase (EC 2.1.2.7). Genes: glyA (RU07_02665, A0A0D0L5T4)
  (6R)-5,10-methylene-5,6,7,8-tetrahydrofolate + glycine + H2O = (6S)-5,6,7,8-tetrahydrofolate + L-serine [RHEA:15481]
  (6R)-5,10-methylene-5,6,7,8-tetrahydrofolate + D-alanine + H2O = 2-methylserine + (6S)-5,6,7,8-tetrahydrofolate [RHEA:10064]
Member: methylenetetrahydrofolate reductase (NADH) (EC 1.5.1.54); methylenetetrahydrofolate reductase [NAD(P)H] (EC 1.5.1.20). Genes: RU07_08640 (A0A0D0KZ38)
  (6S)-5-methyl-5,6,7,8-tetrahydrofolate + NAD(+) = (6R)-5,10-methylene-5,6,7,8-tetrahydrofolate + NADH + H(+) [RHEA:19821]
Member: methenyltetrahydrofolate cyclohydrolase (EC 3.5.4.9); methylenetetrahydrofolate dehydrogenase (NADP(+)) (EC 1.5.1.5). Genes: folD (RU07_13040, A0A0D0KRG8)
  (6R)-5,10-methenyltetrahydrofolate + H2O = (6R)-10-formyltetrahydrofolate + H(+) [RHEA:23700]
  (6R)-5,10-methylene-5,6,7,8-tetrahydrofolate + NADP(+) = (6R)-5,10-methenyltetrahydrofolate + NADPH [RHEA:22812]
